# RNA processing > mRNA silencing > miRNA pathway > miRNA degradation > unmethylated miRNA exoribonuclease (ATRM2)

Organism: Beta vulgaris subsp. vulgaris
Source: MapMan bin assignment (MapMan store resource 534)

Genes assigned to this bin (3):
- bv2_043110_mejp
- bv4_076390_qtye
- bv4_080510_nfuy

Identifier: 16.5.2.3.5
Parent bin: RNA processing > mRNA silencing > miRNA pathway > miRNA degradation
